AGORA2 Proteus mirabilis CYPM1: Nucleotide interconversion
Organism: Proteus mirabilis CYPM1
63 reactions and 39 genes.
Reactions are grouped by the subsystem they have in other AGORA2 strains.

- 2,3-cyclic UMP(1-) + H2O → 3-UMP(2-) + H+ in the cytoplasm. 2,3-Cyclic UMP 3-nucleotidohydrolase (EC 3.1.4.16), encoded by Proteus_mirabilis_CYPM1__.RAST.CDS.616.
- 2,3-Cyclic CMP + H2O → 3-cmp + H+ in the cytoplasm. 2,3-Cyclic CMP 3-nucleotidohydrolase (EC 3.1.4.16), encoded by Proteus_mirabilis_CYPM1__.RAST.CDS.616.
- 2,3-Cyclic AMP + H2O → 3-AMP(2-) + H+ in the cytoplasm. 2,3-Cyclic AMP 3-nucleotidohydrolase (EC 3.1.4.16), encoded by Proteus_mirabilis_CYPM1__.RAST.CDS.616.
- 2,3-Cyclic GMP + H2O → 3-GMP + H+ in the cytoplasm. 2,3-Cyclic GMP 3-nucleotidohydrolase (EC 3.1.4.16), encoded by Proteus_mirabilis_CYPM1__.RAST.CDS.616.
- AMP + ATP ⇌ 2 ADP in the cytoplasm. Adenylate Kinase (EC 2.7.4.3), encoded by Proteus_mirabilis_CYPM1__.RAST.CDS.2680.
- ATP → 3,5-cyclic AMP(1-) + Diphosphate in the cytoplasm. Adenylate Cyclase (EC 4.6.1.1), encoded by Proteus_mirabilis_CYPM1__.RAST.CDS.2865 or Proteus_mirabilis_CYPM1__.RAST.CDS.210 or Proteus_mirabilis_CYPM1__.RAST.CDS.1464 or Proteus_mirabilis_CYPM1__.RAST.CDS.2865 or Proteus_mirabilis_CYPM1__.RAST.CDS.210 or Proteus_mirabilis_CYPM1__.RAST.CDS.1464.
- ADPribose + H2O → AMP + 2 H+ + alpha-D-Ribose 5-phosphate in the cytoplasm. ADPribose Diphosphatase (EC 3.6.1.13), encoded by Proteus_mirabilis_CYPM1__.RAST.CDS.2853.
- L-aspartate + GTP + IMP → N6-(1,2-Dicarboxyethyl)-AMP + GDP + 2 H+ + phosphate in the cytoplasm. Adenylosuccinate Synthase (EC 6.3.4.4), encoded by Proteus_mirabilis_CYPM1__.RAST.CDS.249.
- AMP + H2O → Adenine + alpha-D-Ribose 5-phosphate in the cytoplasm. AMP nucleosidase (EC 3.2.2.4), encoded by Proteus_mirabilis_CYPM1__.RAST.CDS.1670.
- Adenosine + phosphate ⇌ Adenine + alpha-D-Ribose 1-phosphate in the cytoplasm. Purine-Nucleoside Phosphorylase (Adenosine) (EC 2.4.2.1), encoded by Proteus_mirabilis_CYPM1__.RAST.CDS.2932.
- phosphate + xanthosine ⇌ alpha-D-Ribose 1-phosphate + Xanthine in the cytoplasm. Purine-Nucleoside Phosphorylase (Xanthosine) (EC 2.4.2.-, 2.4.2.1), encoded by Proteus_mirabilis_CYPM1__.RAST.CDS.2932.
- P(1),P(4)-bis(5-adenosyl) tetraphosphate(4-) + H2O → 2 ADP + 2 H+ in the cytoplasm. Ap4A hydrolase (EC 3.6.1.41), encoded by Proteus_mirabilis_CYPM1__.RAST.CDS.2841.
- H2O + adenosine 3,5-bismonophosphate(4-) → AMP + phosphate in the cytoplasm. 3, 5-Bisphosphate Nucleotidase (EC 3.1.3.7, 3.1.3.97), encoded by Proteus_mirabilis_CYPM1__.RAST.CDS.264.
- ATP + Cytidine → ADP + CMP + H+ in the cytoplasm. ATPcytidine 5-Phosphotransferase (EC 2.7.1.213, 2.7.1.48), encoded by Proteus_mirabilis_CYPM1__.RAST.CDS.1148.
- Cytidine + GTP → CMP + GDP + H+ in the cytoplasm. cytidine kinase (GTP) (EC 2.7.1.213, 2.7.1.48), encoded by Proteus_mirabilis_CYPM1__.RAST.CDS.1148.
- ATP + CMP ⇌ ADP + CDP in the cytoplasm. Cytidylate Kinase (CMP) (EC 2.7.4.14, 2.7.4.25), encoded by Proteus_mirabilis_CYPM1__.RAST.CDS.1216.
- ATP + CDP ⇌ ADP + CTP in the cytoplasm. Nucleoside-Diphosphate Kinase (ATP:CDP) (EC 2.7.4.6), encoded by Proteus_mirabilis_CYPM1__.RAST.CDS.2347.
- CTP + H2O + H+ → Ammonium + UTP in the cytoplasm. dCTP deaminase (EC 3.5.4.13), encoded by Proteus_mirabilis_CYPM1__.RAST.CDS.1149.
- ATP + Ammonium + UTP → ADP + CTP + 2 H+ + phosphate in the cytoplasm. CTP Synthase (NH3) (EC 6.3.4.2), encoded by Proteus_mirabilis_CYPM1__.RAST.CDS.782.
- CTP + Reduced thioredoxin → dCTP + H2O + Oxidized thioredoxin in the cytoplasm. ribonucleoside-triphosphate reductase (CTP) (EC 1.17.4.2), encoded by Proteus_mirabilis_CYPM1__.RAST.CDS.333.
- dCTP + H2O + H+ → dUTP + Ammonium in the cytoplasm. dCTP deaminase (EC 3.5.4.13), encoded by Proteus_mirabilis_CYPM1__.RAST.CDS.1149.
- ATP + dUDP ⇌ ADP + dUTP in the cytoplasm. Nucleoside-Diphosphate Kinase (ATP:dUDP) (EC 2.7.4.6), encoded by Proteus_mirabilis_CYPM1__.RAST.CDS.2347.
- ATP + dCDP ⇌ ADP + dCTP in the cytoplasm. Nucleoside-Diphosphate Kinase (ATP:dCDP) (EC 2.7.4.6), encoded by Proteus_mirabilis_CYPM1__.RAST.CDS.2347.
- Cytidine + UTP → CMP + H+ + UDP in the cytoplasm. UTPcytidine 5-phosphotransferase (EC 2.7.1.48), encoded by Proteus_mirabilis_CYPM1__.RAST.CDS.1148.
- ATP + UDP ⇌ ADP + UTP in the cytoplasm. Nucleoside-Diphosphate Kinase (ATP:UDP) (EC 2.7.4.6), encoded by Proteus_mirabilis_CYPM1__.RAST.CDS.2347.
- Reduced thioredoxin + UTP → dUTP + H2O + Oxidized thioredoxin in the cytoplasm. ribonucleoside-triphosphate reductase (UTP) (EC 1.17.4.2), encoded by Proteus_mirabilis_CYPM1__.RAST.CDS.333.
- CDP + Reduced thioredoxin → dCDP + H2O + Oxidized thioredoxin in the cytoplasm. Ribonucleoside-Diphosphate Reductase (CDP) (EC 1.17.4.1), encoded by Proteus_mirabilis_CYPM1__.RAST.CDS.2216 or (Proteus_mirabilis_CYPM1__.RAST.CDS.983 and (Proteus_mirabilis_CYPM1__.RAST.CDS.981 or Proteus_mirabilis_CYPM1__.RAST.CDS.980) and Proteus_mirabilis_CYPM1__.RAST.CDS.982) or Proteus_mirabilis_CYPM1__.RAST.CDS.2215.
- ATP + dCMP ⇌ ADP + dCDP in the cytoplasm. Cytidylate Kinase (dCMP) (EC 2.7.4.13, 2.7.4.14, 2.7.4.25), encoded by Proteus_mirabilis_CYPM1__.RAST.CDS.1216.
- ATP + dGMP ⇌ ADP + dGDP in the cytoplasm. Deoxyguanylate Kinase (dGMP:ATP) (EC 2.7.4.12, 2.7.4.13, 2.7.4.8), encoded by Proteus_mirabilis_CYPM1__.RAST.CDS.3242.
- ATP + dGDP ⇌ ADP + dGTP in the cytoplasm. Nucleoside-Diphosphate Kinase (ATP:dGDP) (EC 2.7.4.6), encoded by Proteus_mirabilis_CYPM1__.RAST.CDS.2347.
- dGTP + H2O → Deoxyguanosine + triphosphate(5-) in the cytoplasm. Nucleoside triphosphate tripolyhydrolase (EC 3.1.5.1), encoded by Proteus_mirabilis_CYPM1__.RAST.CDS.776.
- AMP + triphosphate(5-) ⇌ ADP + Diphosphate in the cytoplasm. adenylate kinase (Inorganic triphosphate) (EC 2.7.4.3), encoded by Proteus_mirabilis_CYPM1__.RAST.CDS.2680.
- ATP + Deoxyuridine → ADP + dUMP + H+ in the cytoplasm. Deoxyuridine Kinase (ATP:Deoxyuridine) (EC 2.7.1.145, 2.7.1.21), encoded by Proteus_mirabilis_CYPM1__.RAST.CDS.1951.
- dUMP + 5,10-Methylenetetrahydrofolate → 7,8-Dihydrofolate + dTMP in the cytoplasm. Thymidylate Synthase (EC 2.1.1.45), encoded by Proteus_mirabilis_CYPM1__.RAST.CDS.2821.
- ATP + dTMP → ADP + dTDP in the cytoplasm. DTMP Kinase (EC 2.7.4.12, 2.7.4.13, 2.7.4.9), encoded by Proteus_mirabilis_CYPM1__.RAST.CDS.1392.
- ATP + dTDP ⇌ ADP + dTTP in the cytoplasm. Nucleoside-Diphosphate Kinase (ATP:dTDP) (EC 2.7.4.6), encoded by Proteus_mirabilis_CYPM1__.RAST.CDS.2347.
- Deoxyuridine + phosphate ⇌ 2-Deoxy-D-ribose 1-phosphate + uracil in the cytoplasm. Deoxyuridine Phosphorylase (EC 2.4.2.1, 2.4.2.2, 2.4.2.3, 2.4.2.4), encoded by Proteus_mirabilis_CYPM1__.RAST.CDS.2932.
- Guanosine 3-diphosphate 5-triphosphate + H2O → H+ + phosphate + Guanosine 3,5-bis(diphosphate) in the cytoplasm. guanosine-5-triphosphate,3-diphosphate diphosphatase (EC 3.6.1.40), encoded by Proteus_mirabilis_CYPM1__.RAST.CDS.187.
- H2O + Guanosine 3,5-bis(diphosphate) → GDP + Diphosphate in the cytoplasm. guanosine-3,5-bis(diphosphate) 3-diphosphatase (EC 3.1.7.2), encoded by Proteus_mirabilis_CYPM1__.RAST.CDS.3244.
- H2O + IMP + NAD+ → H+ + NADH + Xanthosine 5-phosphate in the cytoplasm. IMP Dehydrogenase (EC 1.1.1.205), encoded by Proteus_mirabilis_CYPM1__.RAST.CDS.2013.
- ATP + L-glutamine + H2O + Xanthosine 5-phosphate → AMP + L-glutamate + GMP + 2 H+ + Diphosphate in the cytoplasm. GMP Synthase (EC 6.3.5.2), encoded by Proteus_mirabilis_CYPM1__.RAST.CDS.2012.
- ATP + GMP ⇌ ADP + GDP in the cytoplasm. Guanylate Kinase (GMP:ATP) (EC 2.7.4.8), encoded by Proteus_mirabilis_CYPM1__.RAST.CDS.3242.
- dATP + GMP ⇌ dADP + GDP in the cytoplasm. guanylate kinase (GMPdATP) (EC 2.7.4.8), encoded by Proteus_mirabilis_CYPM1__.RAST.CDS.3242.
- ATP + dADP ⇌ ADP + dATP in the cytoplasm. Nucleoside-Diphosphate Kinase (ATP:dADP) (EC 2.7.4.6), encoded by Proteus_mirabilis_CYPM1__.RAST.CDS.2347.
- ATP + dAMP(2-) ⇌ ADP + dADP in the cytoplasm. ATP:AMP Phosphotransferase Ec:2.7.4.11, encoded by Proteus_mirabilis_CYPM1__.RAST.CDS.2680.
- GMP + H2O → Guanosine + phosphate in the cytoplasm. 5-Nucleotidase (GMP) (EC 3.1.3.5), encoded by Proteus_mirabilis_CYPM1__.RAST.CDS.618 or Proteus_mirabilis_CYPM1__.RAST.CDS.2674.
- ATP + Guanosine → ADP + GMP + H+ in the cytoplasm. guanosine kinase (EC 2.7.1.73), encoded by Proteus_mirabilis_CYPM1__.RAST.CDS.2677.
- H2O + Xanthosine 5-phosphate → phosphate + xanthosine in the cytoplasm. 5-Nucleotidase (XMP) (EC 3.1.3.5), encoded by Proteus_mirabilis_CYPM1__.RAST.CDS.618 or Proteus_mirabilis_CYPM1__.RAST.CDS.2674.
- ATP + GDP ⇌ ADP + GTP in the cytoplasm. Nucleoside-Diphosphate Kinase (ATP:GDP) (EC 2.7.4.6), encoded by Proteus_mirabilis_CYPM1__.RAST.CDS.2347.
- dAMP(2-) + H2O → 2-deoxyadenosine + phosphate in the cytoplasm. 5-Nucleotidase (dAMP) (EC 3.1.3.5, 3.1.3.89), encoded by Proteus_mirabilis_CYPM1__.RAST.CDS.618 or Proteus_mirabilis_CYPM1__.RAST.CDS.2674.
- 2-deoxyadenosine + H2O + H+ → Deoxyinosine + Ammonium in the cytoplasm. Deoxyadenosine Deaminase (EC 3.5.4.4), encoded by Proteus_mirabilis_CYPM1__.RAST.CDS.1764.
- AMP + H2O → Adenosine + phosphate in the cytoplasm. 5-Nucleotidase (AMP) (EC 3.1.3.5), encoded by Proteus_mirabilis_CYPM1__.RAST.CDS.2674 or Proteus_mirabilis_CYPM1__.RAST.CDS.618.
- dGMP + H2O → Deoxyguanosine + phosphate in the cytoplasm. 5-Nucleotidase (dGMP) (EC 3.1.3.5, 3.1.3.89), encoded by Proteus_mirabilis_CYPM1__.RAST.CDS.618 or Proteus_mirabilis_CYPM1__.RAST.CDS.2674.
- ADP + Reduced thioredoxin → dADP + H2O + Oxidized thioredoxin in the cytoplasm. Ribonucleoside-Diphosphate Reductase (ADP) (EC 1.17.4.1), encoded by Proteus_mirabilis_CYPM1__.RAST.CDS.2216 or (Proteus_mirabilis_CYPM1__.RAST.CDS.982 and (Proteus_mirabilis_CYPM1__.RAST.CDS.981 or Proteus_mirabilis_CYPM1__.RAST.CDS.980) and Proteus_mirabilis_CYPM1__.RAST.CDS.983) or Proteus_mirabilis_CYPM1__.RAST.CDS.2215.
- GDP + Reduced thioredoxin → dGDP + H2O + Oxidized thioredoxin in the cytoplasm. Ribonucleoside-Diphosphate Reductase (GDP) (EC 1.17.4.1), encoded by Proteus_mirabilis_CYPM1__.RAST.CDS.2216 or (Proteus_mirabilis_CYPM1__.RAST.CDS.982 and (Proteus_mirabilis_CYPM1__.RAST.CDS.981 or Proteus_mirabilis_CYPM1__.RAST.CDS.980) and Proteus_mirabilis_CYPM1__.RAST.CDS.983) or Proteus_mirabilis_CYPM1__.RAST.CDS.2215.
- Reduced thioredoxin + UDP → dUDP + H2O + Oxidized thioredoxin in the cytoplasm. Ribonucleoside-Diphosphate Reductase (UDP) (EC 1.17.4.1), encoded by Proteus_mirabilis_CYPM1__.RAST.CDS.2216 or (Proteus_mirabilis_CYPM1__.RAST.CDS.983 and Proteus_mirabilis_CYPM1__.RAST.CDS.982 and (Proteus_mirabilis_CYPM1__.RAST.CDS.980 or Proteus_mirabilis_CYPM1__.RAST.CDS.981)) or Proteus_mirabilis_CYPM1__.RAST.CDS.2215.
- ATP + Reduced thioredoxin → dATP + H2O + Oxidized thioredoxin in the cytoplasm. ribonucleoside-triphosphate reductase (ATP) (EC 1.17.4.2), encoded by Proteus_mirabilis_CYPM1__.RAST.CDS.333.
- GTP + Reduced thioredoxin → dGTP + H2O + Oxidized thioredoxin in the cytoplasm. ribonucleoside-triphosphate reductase (GTP) (EC 1.17.4.2), encoded by Proteus_mirabilis_CYPM1__.RAST.CDS.333.
- ATP + H+ + sulfate → 5-adenylyl sulfate(2-) + Diphosphate in the cytoplasm. Sulfate Adenylyltransferase (EC 2.7.7.4), encoded by Proteus_mirabilis_CYPM1__.RAST.CDS.2745 or Proteus_mirabilis_CYPM1__.RAST.CDS.2744.
- 5-adenylyl sulfate(2-) + ATP → ADP + H+ + Phosphoadenosine phosphosulfate in the cytoplasm. Adenylyl-Sulfate Kinase (EC 2.7.1.25), encoded by Proteus_mirabilis_CYPM1__.RAST.CDS.2743.
- ATP + Thymidine → ADP + dTMP + H+ in the cytoplasm. Thymidine Kinase (ATP:Thymidine) (EC 2.7.1.145, 2.7.1.21), encoded by Proteus_mirabilis_CYPM1__.RAST.CDS.1951.
- Cytidine + ITP(3-) → CMP + H+ + IDP(3-) in the cytoplasm. ITPcytidine 5-phosphotransferase (EC 2.7.4.14), encoded by Proteus_mirabilis_CYPM1__.RAST.CDS.1216.
- ATP + IDP(3-) ⇌ ADP + ITP(3-) in the cytoplasm. Nucleoside-Diphosphate Kinase (ATP:IDP) (EC 2.7.4.6), encoded by Proteus_mirabilis_CYPM1__.RAST.CDS.2347.

Genes: Proteus_mirabilis_CYPM1__.RAST.CDS.616, Proteus_mirabilis_CYPM1__.RAST.CDS.2680, Proteus_mirabilis_CYPM1__.RAST.CDS.2865, Proteus_mirabilis_CYPM1__.RAST.CDS.210, Proteus_mirabilis_CYPM1__.RAST.CDS.1464, Proteus_mirabilis_CYPM1__.RAST.CDS.2853, Proteus_mirabilis_CYPM1__.RAST.CDS.2743, Proteus_mirabilis_CYPM1__.RAST.CDS.249, Proteus_mirabilis_CYPM1__.RAST.CDS.1670, Proteus_mirabilis_CYPM1__.RAST.CDS.2841, Proteus_mirabilis_CYPM1__.RAST.CDS.264, Proteus_mirabilis_CYPM1__.RAST.CDS.782, Proteus_mirabilis_CYPM1__.RAST.CDS.1148, Proteus_mirabilis_CYPM1__.RAST.CDS.1216, Proteus_mirabilis_CYPM1__.RAST.CDS.1764, Proteus_mirabilis_CYPM1__.RAST.CDS.1149, Proteus_mirabilis_CYPM1__.RAST.CDS.3242, Proteus_mirabilis_CYPM1__.RAST.CDS.1392, Proteus_mirabilis_CYPM1__.RAST.CDS.1951, Proteus_mirabilis_CYPM1__.RAST.CDS.2932, Proteus_mirabilis_CYPM1__.RAST.CDS.2012, Proteus_mirabilis_CYPM1__.RAST.CDS.2677, Proteus_mirabilis_CYPM1__.RAST.CDS.187, Proteus_mirabilis_CYPM1__.RAST.CDS.2013, Proteus_mirabilis_CYPM1__.RAST.CDS.2347, Proteus_mirabilis_CYPM1__.RAST.CDS.618, Proteus_mirabilis_CYPM1__.RAST.CDS.2674, Proteus_mirabilis_CYPM1__.RAST.CDS.776, Proteus_mirabilis_CYPM1__.RAST.CDS.3244, Proteus_mirabilis_CYPM1__.RAST.CDS.2216, Proteus_mirabilis_CYPM1__.RAST.CDS.982, Proteus_mirabilis_CYPM1__.RAST.CDS.981, Proteus_mirabilis_CYPM1__.RAST.CDS.980, Proteus_mirabilis_CYPM1__.RAST.CDS.983, Proteus_mirabilis_CYPM1__.RAST.CDS.2215, Proteus_mirabilis_CYPM1__.RAST.CDS.333, Proteus_mirabilis_CYPM1__.RAST.CDS.2745, Proteus_mirabilis_CYPM1__.RAST.CDS.2744, Proteus_mirabilis_CYPM1__.RAST.CDS.2821